Organism: Oryza sativa Japonica Group
Source: MapMan bin assignment (MapMan store resource 541)

Genes assigned to this bin (3):
- LOC4324936 (probable ion channel POLLUX)
- LOC4334751 (probable ion channel CASTOR)
- LOC4331717 (putative ion channel POLLUX-like 2)

MapMan bin: External stimuli response > symbiont > common symbiotic signalling pathway (CSSP) > calcium cation channel (DMI1/Pollux/Castor)
Identifier: 26.10.1.4
Parent bin: External stimuli response > symbiont > common symbiotic signalling pathway (CSSP)
